RNA degradation - Kocuria flava
KEGG pathway kfv03018
Organism: Kocuria flava (Prokaryotes > Bacteria > Actinomycetota > Kocuria)
Genes are placed on KEGG's reference pathway by orthology. The organism may not use every step.
Class: Genetic Information Processing > Folding, sorting and degradation

Genes:
AS188_11915: hypothetical protein [K08300; EC 3.1.26.12]
eno (AS188_07010): enolase [K01689; EC 4.2.1.11]
AS188_08410: polyribonucleotide nucleotidyltransferase [K00962; EC 2.7.7.8]
AS188_14330: cold-shock protein [K05592; EC 5.6.2.7]
AS188_01380: ATP-dependent DNA helicase RecQ [K03654; EC 5.6.2.4]
AS188_06195: recombinase RecQ [K03654; EC 5.6.2.4]
AS188_12790: transcription termination factor Rho [K03628]
AS188_08435: ribonuclease [K12574; EC 3.1.-.-]
dnaK (AS188_15440): molecular chaperone DnaK [K04043]
groEL (AS188_06585): molecular chaperone GroEL [K04077; EC 5.6.1.7]
groEL (AS188_13735): molecular chaperone GroEL [K04077; EC 5.6.1.7]
AS188_14230: polyphosphate kinase [K00937; EC 2.7.4.1]
AS188_04795: polyphosphate kinase [K22468; EC 2.7.4.34]
AS188_14195: polyphosphate kinase [K22468; EC 2.7.4.34]
AS188_02930: CCA tRNA nucleotidyltransferase [K00974; EC 2.7.7.72, 3.1.3.-, 3.1.4.-]
